Pathway: Glycine, serine and threonine metabolism - Marivirga harenae
KEGG pathway mhaa00260
Organism: Marivirga harenae (Prokaryotes > Bacteria > Bacteroidota > Marivirga)
Genes are placed on KEGG's reference pathway by orthology. The organism may not use every step.
Class: Metabolism > Amino acid metabolism

Serine is derived from 3-phospho-D-glycerate, an intermediate of glycolysis, and glycine is derived from serine. Threonine is an essential amino acid, which animals cannot synthesize. In bacteria and plants, threonine is derived from aspartate.

Threonine biosynthesis, aspartate => homoserine => threonine (module M00018, complete in this genome)
Step 1: L-Aspartate => 4-Phospho-L-aspartate. ATP + L-Aspartate <=> ADP + 4-Phospho-L-aspartate (R00480, EC 2.7.2.4). Catalysed by aspartate kinase: Q3Y49_04465, Q3Y49_08300; bifunctional aspartokinase / homoserine dehydrogenase 1: thrA (Q3Y49_02695).
Step 2: 4-Phospho-L-aspartate => L-Aspartate 4-semialdehyde. L-Aspartate 4-semialdehyde + Orthophosphate + NADP+ <=> 4-Phospho-L-aspartate + NADPH + H+ (R02291, EC 1.2.1.11). Catalysed by aspartate-semialdehyde dehydrogenase: Q3Y49_05380.
Step 3: L-Aspartate 4-semialdehyde <=> L-Homoserine. L-Homoserine + NAD+ <=> L-Aspartate 4-semialdehyde + NADH + H+ (R01773, EC 1.1.1.3). Catalysed by homoserine dehydrogenase: Q3Y49_17890; bifunctional aspartokinase / homoserine dehydrogenase 1: thrA. Alternatively: L-Homoserine + NADP+ <=> L-Aspartate 4-semialdehyde + NADPH + H+ (R01775, EC 1.1.1.3). Catalysed by homoserine dehydrogenase: Q3Y49_17890; bifunctional aspartokinase / homoserine dehydrogenase 1: thrA.
Step 4: L-Homoserine => O-Phospho-L-homoserine. ATP + L-Homoserine <=> ADP + O-Phospho-L-homoserine (R01771, EC 2.7.1.39). Catalysed by homoserine kinase: Q3Y49_02690.
Step 5: O-Phospho-L-homoserine => L-Threonine. O-Phospho-L-homoserine + H2O <=> L-Threonine + Orthophosphate (R01466, EC 4.2.3.1). Catalysed by threonine synthase: thrC (Q3Y49_02685).

Glycine cleavage system (module M00621, complete in this genome)
Step 1: Glycine + Lipoylprotein <=> [Protein]-S8-aminomethyldihydrolipoyllysine + CO2 (R03425, EC 1.4.4.2). Catalysed by glycine cleavage system P protein (glycine dehydrogenase): gcvP (Q3Y49_06950).
Step 2: [Protein]-S8-aminomethyldihydrolipoyllysine + Tetrahydrofolate <=> Dihydrolipoylprotein + 5,10-Methylenetetrahydrofolate + Ammonia (R04125, EC 2.1.2.10). Catalysed by glycine cleavage system T protein (aminomethyltransferase): gcvT (Q3Y49_01725).
Step 3: Dihydrolipoylprotein => Lipoylprotein. Dihydrolipoylprotein + NAD+ <=> Lipoylprotein + NADH + H+ (R03815, EC 1.8.1.4). Catalysed by dihydrolipoyl dehydrogenase: lpdA (Q3Y49_03215), lpdA (Q3Y49_09610), Q3Y49_13525.
Step 4: From the substrate of step 2: Glycine + Tetrahydrofolate => Ammonia + 5,10-Methylenetetrahydrofolate. Glycine + Tetrahydrofolate + NAD+ <=> 5,10-Methylenetetrahydrofolate + Ammonia + CO2 + NADH + H+ (R01221, EC 1.4.1.27). Catalysed by glycine cleavage system P protein (glycine dehydrogenase): gcvP; dihydrolipoyl dehydrogenase: lpdA, Q3Y49_13525; glycine cleavage system T protein (aminomethyltransferase): gcvT; glycine cleavage system H protein: gcvH (Q3Y49_09715).

Serine biosynthesis, glycerate-3P => serine (module M00020, partly present)
Step 1: 3-Phospho-D-glycerate <=> 3-Phosphonooxypyruvate. 3-Phospho-D-glycerate + NAD+ <=> 3-Phosphonooxypyruvate + NADH + H+ (R01513, EC 1.1.1.95). Catalysed by D-3-phosphoglycerate dehydrogenase / 2-oxoglutarate reductase: Q3Y49_10610, serA (Q3Y49_13145).
Step 2: 3-Phosphonooxypyruvate <=> O-Phospho-L-serine. O-Phospho-L-serine + 2-Oxoglutarate <=> 3-Phosphonooxypyruvate + L-Glutamate (R04173, EC 2.6.1.52). Catalysed by phosphoserine aminotransferase: Q3Y49_11785, Q3Y49_17795.
Step 3: O-Phospho-L-serine => L-Serine. Reaction R00582. No gene is listed for this step.

Further reactions
  Glycine <=> L-Serine. 5,10-Methylenetetrahydrofolate + Glycine + H2O <=> Tetrahydrofolate + L-Serine (R00945, EC 2.1.2.1). Catalysed by glycine hydroxymethyltransferase: glyA (Q3Y49_01405).
  L-Serine => Pyruvate. L-Serine <=> Pyruvate + Ammonia (R00220, EC 4.3.1.17, 4.3.1.19). Catalysed by L-serine dehydratase: sdaAA (Q3Y49_07060), sdaAB (Q3Y49_12350); threonine dehydratase: ilvA (Q3Y49_01940).
  L-Serine + L-Homocysteine => L-Cystathionine. L-Serine + L-Homocysteine <=> L-Cystathionine + H2O (R01290, EC 4.2.1.22). Catalysed by cystathionine beta-synthase: Q3Y49_12775.
  L-Threonine <=> Glycine. L-Threonine <=> Glycine + Acetaldehyde (R00751, EC 4.1.2.48). Catalysed by threonine aldolase: Q3Y49_07445.
  Glycine <=> L-2-Amino-3-oxobutanoic acid. Acetyl-CoA + Glycine <=> CoA + L-2-Amino-3-oxobutanoic acid (R00371, EC 2.3.1.29). Catalysed by glycine C-acetyltransferase: Q3Y49_08315, Q3Y49_08535, kbl (Q3Y49_11700).
  Glycine <=> L-Allothreonine. L-Allothreonine <=> Glycine + Acetaldehyde (R06171, EC 4.1.2.48). Catalysed by threonine aldolase: Q3Y49_07445.
  L-Allothreonine => L-2-Amino-3-oxobutanoic acid. L-Allothreonine + NADP+ <=> L-2-Amino-3-oxobutanoic acid + NADPH + H+ (R10851, EC 1.1.1.381). Catalysed by 3-hydroxy acid dehydrogenase / malonic semialdehyde reductase: Q3Y49_10800.
  L-Threonine => 2-Oxobutanoate. L-Threonine <=> 2-Oxobutanoate + Ammonia (R00996, EC 4.3.1.19). Catalysed by threonine dehydratase: ilvA.
  L-Serine => L-Cysteine. L-Serine + Hydrogen sulfide <=> L-Cysteine + H2O (R00891, EC 4.2.1.22). Catalysed by cystathionine beta-synthase: Q3Y49_12775.
  L-Serine => Phosphatidylserine. CDP-diacylglycerol + L-Serine <=> CMP + Phosphatidylserine (R01800, EC 2.7.8.8). Catalysed by CDP-diacylglycerol---serine O-phosphatidyltransferase: pssA (Q3Y49_03240).
  L-Serine => L-Tryptophan. L-Serine + Indoleglycerol phosphate <=> L-Tryptophan + D-Glyceraldehyde 3-phosphate + H2O (R02722, EC 4.2.1.20). Catalysed by tryptophan synthase alpha chain: trpA (Q3Y49_00475); tryptophan synthase beta chain: trpB (Q3Y49_00480).
  2-Phospho-D-glycerate <=> 3-Phospho-D-glycerate (R01518, EC 5.4.2.12). Catalysed by 2,3-bisphosphoglycerate-independent phosphoglycerate mutase: gpmI (Q3Y49_05365).

Compounds on the reference map, across all species
CO2; Ammonia; Pyruvate; Glycine; Glyoxylate; L-Aspartate; L-Serine; L-Tryptophan; L-Cysteine; Tetrahydrofolate; 2-Oxobutanoate; Choline; 5,10-Methylenetetrahydrofolate; Hydroxypyruvate; L-Threonine; 3-Phospho-D-glycerate; Sarcosine; D-Glycerate; L-Homoserine; Creatine; 5-Aminolevulinate; L-Aspartate 4-semialdehyde; Methylglyoxal; Betaine aldehyde; Guanidinoacetate; 2-Phospho-D-glycerate; Betaine; D-Serine; 1,3-Diaminopropane; O-Phospho-L-serine; N,N-Dimethylglycine; O-Phospho-L-homoserine; [Protein]-S8-aminomethyldihydrolipoyllysine; Aminoacetone; Lipoylprotein; L-Cystathionine; Phosphatidylserine; Dihydrolipoylprotein; 4-Phospho-L-aspartate; (R)-1-Aminopropan-2-ol; 3-Phosphonooxypyruvate; L-2,4-Diaminobutanoate; L-2-Amino-3-oxobutanoic acid; L-Allothreonine; Ectoine; N(gamma)-Acetyldiaminobutyrate; 5-Hydroxyectoine; N(alpha)-Acetyl-L-2,4-diaminobutyrate

Modules complete in this genome
  Threonine biosynthesis, aspartate => homoserine => threonine (M00018)
  Glycine cleavage system (M00621)

Related pathways
  Glycolysis / Gluconeogenesis; Citrate cycle (TCA cycle); Purine metabolism; Alanine, aspartate and glutamate metabolism; Cysteine and methionine metabolism; Valine, leucine and isoleucine biosynthesis; Lysine biosynthesis; Arginine and proline metabolism; Cyanoamino acid metabolism; D-Amino acid metabolism; Glycerophospholipid metabolism; Sphingolipid metabolism; Pyruvate metabolism; Glyoxylate and dicarboxylate metabolism; Propanoate metabolism; Methane metabolism; Porphyrin metabolism; Sulfur metabolism
